UDP-alpha-D-xylose biosynthesis in Phaeodactylum tricornutum CCAP 1055/1

Class: Nucleotide-sugar biosynthesis. Proteins placed by automatic annotation (unreviewed entries).

Sub-pathway: UDP-alpha-D-xylose from UDP-alpha-D-glucuronate
Step 1 of 1: UDP-glucuronate decarboxylase (EC 4.1.1.35). Genes: PHATRDRAFT_41531 (B7GEG7)
  UDP-alpha-D-glucuronate + H(+) = UDP-alpha-D-xylose + CO2 [RHEA:23916]
